Organism: Yersinia pestis CO92
Source: YPES214092Cyc 21.5 (computationally predicted pathway/genome database)

Reactions in order:
1. a tRNAglu + L-glutamate + ATP + H+ => an L-glutamyl-[tRNAGlu] + diphosphate + AMP (EC 6.1.1.17)
   enzyme: glutamyl-tRNA synthetase, encoded by gltX (YPO2984)
2. an L-glutamyl-[tRNAGlu] + NADPH => glutamate-1-semialdehyde + NADP+ + a tRNAglu (EC 1.2.1.70)
   enzyme: glutamyl-tRNA reductase, encoded by hemA (YPO2016)
3. glutamate-1-semialdehyde => 5-amino-levulinate (EC 5.4.3.8)
   enzyme: glutamate-1-semialdehyde aminotransferase, encoded by hemL (YPO3389)
4. 2 5-amino-levulinate => H+ + 2 H2O + porphobilinogen (EC 4.2.1.24)
   enzyme: delta-aminolevulinic acid dehydratase, encoded by hemB (YPO3771)
5. H2O + 4 porphobilinogen => 4 ammonium + hydroxymethylbilane (EC 2.5.1.61)
   enzyme: porphobilinogen deaminase, encoded by hemC (YPO3849)
6. hydroxymethylbilane => uroporphyrinogen-III + H2O (EC 4.2.1.75)
   enzyme: uroporphyrinogen-III synthase, encoded by hemD (YPO3850)

Genes (9): gltX, hemA, hemL, hemB, hemC, hemD, YPO_RS01075, YPO_RS06335, YPO_RS20665

This is the pathway tetrapyrrole biosynthesis I (from glutamate)

Identifier: PWY-5188
Pathway class: Tetrapyrrole Biosynthesis
Part of: superpathay of heme biosynthesis from glutamate
Evidence: computational
